Riboflavin metabolism in Rhodohalobacter halophilus JZ3C29
Subsystem of EMBL GEMs Rhodohalobacter halophilus JZ3C29, a genome-scale metabolic model of Rhodohalobacter halophilus JZ3C29. It holds 3 reactions and 3 genes.
The model file names no subsystems; reactions are grouped by the subsystem or pathway that their identifiers have in BiGG, VMH, KEGG or MetaCyc, so a group may be only a fragment of its pathway.

- FMN + H2O => Phosphate + Riboflavin in the cytosol. ACP1 FMN (EC 3.1.3.2), encoded by WP_069132587.1.
- GTP + 3 H2O => Formate + 2 H+ + Diphosphate + 2 5 Diamino 6 hydroxy 4 5 phosphoribosylamino pyrimidine in the cytosol. GTP cyclohydrolase II, encoded by WP_069131988.1.
- H+ + H2O + 2 5 Diamino 6 hydroxy 4 5 phosphoribosylamino pyrimidine => 5-Amino-6-(5'-phosphoribosylamino)uracil + Ammonium in the cytosol. Diaminohydroxyphosphoribosylaminopyrimidine deaminase, encoded by WP_069130603.1.

Genes: WP_069132587.1, WP_069130603.1, WP_069131988.1